A KEGG organism pathway
Organism: Croceicoccus marinus (Prokaryotes > Bacteria > Alphaproteobacteria > Croceicoccus)
The steps and any description are KEGG's general ones. This genome's genes are matched to them by orthology.

Genes:
* A9D14_09630: aspartate racemase [K01779; EC 5.1.1.13]

Compounds on the reference map, across all species:
L-Serine; Viomycin; Bleomycin B2; Microcystin LR; Gramicidin S; Pristinamycin IA; Mycosubtilin; Tyrocidine; Fengycin; Surfactin; Lichenysin D; Iturin A; Bacillomycin D; Syringomycin; Bacitracin A; Aminomalonyl-[acp]; Colibactin

The pathway described above: Nonribosomal peptide structures - Croceicoccus marinus
KEGG pathway cman01054
Class: Metabolism > Metabolism of terpenoids and polyketides
